Coenzyme A biosynthesis in Allomicrovenator marinus

Class: Cofactor biosynthesis. Proteins placed by automatic annotation (unreviewed entries).

Sub-pathway: CoA from (R)-pantothenate
Step 1 of 5: pantothenate kinase (EC 2.7.1.33). Genes: coaX (FRD01_07275, A0A5B8XN29)
  (R)-pantothenate + ATP = (R)-4'-phosphopantothenate + ADP + H(+) [RHEA:16373]
Step 3 of 5: phosphopantothenoylcysteine decarboxylase (EC 4.1.1.36); phosphopantothenate--cysteine ligase (CTP) (EC 6.3.2.5). Genes: coaBC (FRD01_09810, A0A5B8XPF3)
  N-[(R)-4-phosphopantothenoyl]-L-cysteine + H(+) = (R)-4'-phosphopantetheine + CO2 [RHEA:16793]
  (R)-4'-phosphopantothenate + L-cysteine + CTP = N-[(R)-4-phosphopantothenoyl]-L-cysteine + CMP + diphosphate + H(+) [RHEA:19397]
Step 4 of 5: pantetheine-phosphate adenylyltransferase (EC 2.7.7.3). Genes: coaD (FRD01_11645, A0A5B8XRT1)
  (R)-4'-phosphopantetheine + ATP + H(+) = 3'-dephospho-CoA + diphosphate [RHEA:19801]
Step 5 of 5: dephospho-CoA kinase (EC 2.7.1.24). Genes: coaE (FRD01_00395, A0A5B8XZ54)
  3'-dephospho-CoA + ATP = ADP + CoA + H(+) [RHEA:18245]
